RNA biosynthesis > RNA polymerase II-dependent transcription > transcription co-activation > MEDIATOR complex > tail module > component MED5/MED24/MED33
Oryza sativa ssp. japonica, MapMan bin assignment (PLAZA 5.0)

Identifier: 15.3.4.4.3.3
Parent bin: RNA biosynthesis > RNA polymerase II-dependent transcription > transcription co-activation > MEDIATOR complex > tail module

Genes assigned to this bin (3):
- LOC4344305 (mediator of RNA polymerase II transcription subunit 33A)
- LOC9270664 (mediator of RNA polymerase II transcription subunit 33A)
- OsMed5_2
